One subsystem of EMBL GEMs Brachybacterium faecium DSM 4810, a genome-scale metabolic model of Brachybacterium faecium DSM 4810: 3 reactions and 4 genes.
The model file names no subsystems; reactions are grouped by the subsystem or pathway that their identifiers have in BiGG, VMH, KEGG or MetaCyc, so a group may be only a fragment of its pathway.

reaction | equation | compartment | EC | gene rule | PMID
Acyl-CoA dehydrogenase (butanoyl-CoA) | Crotonoyl-CoA + H+ + Nicotinamide adenine dinucleotide - reduced -> Butanoyl-CoA + Nicotinamide adenine dinucleotide | cytosol | 1.3.99.2 | YP_003153522.1 or YP_003153927.1 or YP_003154539.1 | -
Acyl-CoA dehydrogenase (hexanoyl-CoA) | H+ + Trans-Hex-2-enoyl-CoA + Nicotinamide adenine dinucleotide - reduced -> Hexanoyl-CoA (n-C6:0CoA) + Nicotinamide adenine dinucleotide | cytosol | 1.3.1.44 | YP_003153522.1 or YP_003153927.1 or YP_003154539.1 | -
Fatty acid  CoA ligase  tetradecanoate | ATP + Coenzyme A + Tetradecanoate (n-C14:0) -> AMP + Diphosphate + Tetradecanoyl-CoA (n-C14:0CoA) | cytosol | - | YP_003155156.1 | -

Subsystem: Fatty Acid Degradation